CSTF1: predicted functional interactions
Reactome functional interaction network. Organism: Homo sapiens.

- CSTF1 has a predicted functional interaction (classifier score) with SNRPA (0.91).